Glycerophospholipid metabolism in Sandaracinus amylolyticus DSM 53668
Subsystem of EMBL GEMs Sandaracinus amylolyticus DSM 53668, a genome-scale metabolic model of Sandaracinus amylolyticus DSM 53668. It holds 149 reactions and 31 genes.
The model file names no subsystems; reactions are grouped by the subsystem or pathway that their identifiers have in BiGG, VMH, KEGG or MetaCyc, so a group may be only a fragment of its pathway.

1. Acyl-(acyl carrier protein):phosphate acyltransferase (C12:0)
   Dodecanoyl-ACP (n-C12:0ACP) + H+ + Phosphate => Acyl carrier protein + Dodecanoly-phosphate (n-C12:0)  (cytosol)
   Genes: WP_075097752.1 or (WP_075097749.1 and WP_075097752.1)

2. Acyl-phosphate:glycerol-3-phosphate acyltransferase (C12:0)
   Dodecanoly-phosphate (n-C12:0) + Glycerol 3-phosphate => 1-dodecanoyl-sn-glycerol 3-phosphate + H+ + Phosphate  (cytosol)
   Genes: WP_053232798.1

3. 1-tetradecanoyl-sn-glycerol 3-phosphate O-acyltransferase (n-C12:0), EC 2.3.1.51
   1-dodecanoyl-sn-glycerol 3-phosphate + Dodecanoyl-ACP (n-C12:0ACP) => Acyl carrier protein + 1,2-didodecanoyl-sn-glycerol 3-phosphate  (cytosol)
   Genes: WP_053234146.1 or WP_053236592.1

4. CDP-diacylglycerol synthetase (n-C12:0), EC 2.7.7.41
   CTP + H+ + 1,2-didodecanoyl-sn-glycerol 3-phosphate => CDP-1,2-didodecanoylglycerol + Diphosphate  (cytosol)
   Genes: WP_075097537.1 or WP_083458638.1

5. Phosphatidylglycerol synthase (n-C12:0), EC 2.7.8.5
   CDP-1,2-didodecanoylglycerol + Glycerol 3-phosphate => CMP + H+ + Phosphatidylglycerophosphate (didodecanoyl, n-C12:0)  (cytosol)
   Genes: WP_053233902.1 or WP_053238850.1

6. Phosphatidylserine syntase (n-C12:0), EC 2.7.8.8
   CDP-1,2-didodecanoylglycerol + L-Serine => CMP + H+ + Phosphatidylserine (didodecanoyl, n-C12:0)  (cytosol)
   Genes: WP_053236555.1

7. Phosphatidylserine decarboxylase (n-C12:0), EC 4.1.1.65
   H+ + Phosphatidylserine (didodecanoyl, n-C12:0) => CO2 + Phosphatidylethanolamine (didodecanoyl, n-C12:0)  (cytosol)
   Genes: WP_053232920.1 or WP_083458027.1

8. Acylphosphatase (C12:0)
   Dodecanoly-phosphate (n-C12:0) + H2O => Dodecanoate (n-C12:0) + 2 H+ + Phosphate  (cytosol)
   Genes: WP_053237558.1

9. 2-acyl-glycerophospho-ethanolamine acyltransferase (n-C12:0)
   2-Acyl-sn-glycero-3-phosphoethanolamine (n-C12:0) + ATP + Dodecanoate (n-C12:0) => AMP + Phosphatidylethanolamine (didodecanoyl, n-C12:0) + Diphosphate  (cytosol)
   Genes: WP_053233511.1 or WP_053234975.1

10. 2-acyl-glycerophospho-glycerol acyltransferase (n-C12:0)
   2-Acyl-sn-glycero-3-phosphoglycerol (n-C12:0) + ATP + Dodecanoate (n-C12:0) => AMP + Phosphatidylglycerol (didodecanoyl, n-C12:0) + Diphosphate  (cytosol)
   Genes: WP_053233511.1 or WP_053234975.1

11. Acyl-(acyl carrier protein):phosphate acyltransferase (C14:0)
   H+ + Myristoyl-ACP (n-C14:0ACP) + Phosphate => Acyl carrier protein + Tetradecanoyl-phosphate (n-C14:0)  (cytosol)
   Genes: WP_075097752.1 or (WP_075097749.1 and WP_075097752.1)

12. Acyl-phosphate:glycerol-3-phosphate acyltransferase (C14:0)
   Glycerol 3-phosphate + Tetradecanoyl-phosphate (n-C14:0) => 1-tetradecanoyl-sn-glycerol 3-phosphate + H+ + Phosphate  (cytosol)
   Genes: WP_053232798.1

13. 1-tetradecanoyl-sn-glycerol 3-phosphate O-acyltransferase (n-C14:0), EC 2.3.1.51
   1-tetradecanoyl-sn-glycerol 3-phosphate + Myristoyl-ACP (n-C14:0ACP) => Acyl carrier protein + 1,2-ditetradecanoyl-sn-glycerol 3-phosphate  (cytosol)
   Genes: WP_053234146.1 or WP_053236592.1

14. CDP-diacylglycerol synthetase (n-C14:0), EC 2.7.7.41
   CTP + H+ + 1,2-ditetradecanoyl-sn-glycerol 3-phosphate => CDP-1,2-ditetradecanoylglycerol + Diphosphate  (cytosol)
   Genes: WP_075097537.1 or WP_083458638.1

15. Phosphatidylglycerol synthase (n-C14:0)
   CDP-1,2-ditetradecanoylglycerol + Glycerol 3-phosphate => CMP + H+ + Phosphatidylglycerophosphate (ditetradecanoyl, n-C14:0)  (cytosol)
   Genes: WP_053233902.1 or WP_053238850.1

16. Phosphatidylserine syntase (n-C14:0)
   CDP-1,2-ditetradecanoylglycerol + L-Serine => CMP + H+ + Phosphatidylserine (ditetradecanoyl, n-C14:0)  (cytosol)
   Genes: WP_053236555.1

17. Phosphatidylserine decarboxylase (n-C14:0)
   H+ + Phosphatidylserine (ditetradecanoyl, n-C14:0) => CO2 + Phosphatidylethanolamine (ditetradecanoyl, n-C14:0)  (cytosol)
   Genes: WP_053232920.1 or WP_083458027.1

18. Acylphosphatase (C14:0)
   H2O + Tetradecanoyl-phosphate (n-C14:0) => 2 H+ + Phosphate + Tetradecanoate (n-C14:0)  (cytosol)
   Genes: WP_053237558.1

19. 2-acyl-glycerophospho-ethanolamine acyltransferase (n-C14:0)
   2-Acyl-sn-glycero-3-phosphoethanolamine (n-C14:0) + ATP + Tetradecanoate (n-C14:0) => AMP + Phosphatidylethanolamine (ditetradecanoyl, n-C14:0) + Diphosphate  (cytosol)
   Genes: WP_053233511.1 or WP_053234975.1

20. 2-acyl-glycerophospho-glycerol acyltransferase (n-C14:0)
   2-Acyl-sn-glycero-3-phosphoglycerol (n-C14:0) + ATP + Tetradecanoate (n-C14:0) => AMP + Phosphatidylglycerol (ditetradecanoyl, n-C14:0) + Diphosphate  (cytosol)
   Genes: WP_053233511.1 or WP_053234975.1

21. Acyl-(acyl carrier protein):phosphate acyltransferase (C14:1)
   H+ + Phosphate + Cis-tetradec-7-enoyl-[acyl-carrier protein] (n-C14:1) => Acyl carrier protein + Tetradecanoyl-phosphate (n-C14:1)  (cytosol)
   Genes: WP_075097752.1 or (WP_075097749.1 and WP_075097752.1)

22. Acyl-phosphate:glycerol-3-phosphate acyltransferase (C14:1)
   Glycerol 3-phosphate + Tetradecanoyl-phosphate (n-C14:1) => 1-tetradec-7-enoyl-sn-glycerol 3-phosphate + H+ + Phosphate  (cytosol)
   Genes: WP_053232798.1

23. 1-tetradec-7-enoyl-sn-glycerol 3-phosphate O-acyltransferase (n-C14:1), EC 2.3.1.51
   1-tetradec-7-enoyl-sn-glycerol 3-phosphate + Cis-tetradec-7-enoyl-[acyl-carrier protein] (n-C14:1) => Acyl carrier protein + 1,2-ditetradec-7-enoyl-sn-glycerol 3-phosphate  (cytosol)
   Genes: WP_053234146.1

24. CDP-diacylglycerol synthetase (n-C14:1), EC 2.7.7.41
   CTP + H+ + 1,2-ditetradec-7-enoyl-sn-glycerol 3-phosphate => CDP-1,2-ditetradec-7-enoylglycerol + Diphosphate  (cytosol)
   Genes: WP_083458638.1

25. Phosphatidylglycerol synthase (n-C14:1)
   CDP-1,2-ditetradec-7-enoylglycerol + Glycerol 3-phosphate => CMP + H+ + Phosphatidylglycerophosphate (ditetradec-7-enoyl, n-C14:1)  (cytosol)
   Genes: WP_053233902.1 or WP_053238850.1

26. Phosphatidylserine syntase (n-C14:1)
   CDP-1,2-ditetradec-7-enoylglycerol + L-Serine => CMP + H+ + Phosphatidylserine (ditetradec-7-enoyl, n-C14:1)  (cytosol)
   Genes: WP_053236555.1

27. Phosphatidylserine decarboxylase (n-C14:1)
   H+ + Phosphatidylserine (ditetradec-7-enoyl, n-C14:1) => CO2 + Phosphatidylethanolamine (ditetradec-7-enoyl, n-C14:1)  (cytosol)
   Genes: WP_053232920.1 or WP_083458027.1

28. Acylphosphatase (C14:1)
   H2O + Tetradecanoyl-phosphate (n-C14:1) => 2 H+ + Phosphate + Tetradecenoate (n-C14:1)  (cytosol)
   Genes: WP_053237558.1

29. 2-acyl-glycerophospho-ethanolamine acyltransferase (n-C14:1)
   2-Acyl-sn-glycero-3-phosphoethanolamine (n-C14:1) + ATP + Tetradecenoate (n-C14:1) => AMP + Phosphatidylethanolamine (ditetradec-7-enoyl, n-C14:1) + Diphosphate  (cytosol)
   Genes: WP_053233511.1 or WP_053234975.1

30. 2-acyl-glycerophospho-glycerol acyltransferase (n-C14:1)
   2-Acyl-sn-glycero-3-phosphoglycerol (n-C14:1) + ATP + Tetradecenoate (n-C14:1) => AMP + Phosphatidylglycerol (ditetradec-7-enoyl, n-C14:1) + Diphosphate  (cytosol)
   Genes: WP_053233511.1 or WP_053234975.1

31. Acyl-(acyl carrier protein):phosphate acyltransferase (C16:0)
   H+ + Palmitoyl-ACP (n-C16:0ACP) + Phosphate => Acyl carrier protein + Hexadecanoyl-phosphate (n-C16:0)  (cytosol)
   Genes: WP_075097752.1 or (WP_075097749.1 and WP_075097752.1)

32. Acyl-phosphate:glycerol-3-phosphate acyltransferase (C16:0)
   Glycerol 3-phosphate + Hexadecanoyl-phosphate (n-C16:0) => 1-hexadecanoyl-sn-glycerol 3-phosphate + H+ + Phosphate  (cytosol)
   Genes: WP_053232798.1

33. 1-hexadecanoyl-sn-glycerol 3-phosphate O-acyltransferase (n-C16:0), EC 2.3.1.51
   1-hexadecanoyl-sn-glycerol 3-phosphate + Palmitoyl-ACP (n-C16:0ACP) => Acyl carrier protein + 1,2-dihexadecanoyl-sn-glycerol 3-phosphate  (cytosol)
   Genes: WP_053233375.1 or WP_053234146.1 or WP_053235266.1 or WP_053236592.1 or WP_053238590.1

34. CDP-diacylglycerol synthetase (n-C16:0), EC 2.7.7.41
   CTP + H+ + 1,2-dihexadecanoyl-sn-glycerol 3-phosphate => CDP-1,2-dihexadecanoylglycerol + Diphosphate  (cytosol)
   Genes: WP_075097537.1 or WP_083458638.1

35. Phosphatidylglycerol synthase (n-C16:0), EC 2.7.8.5
   CDP-1,2-dihexadecanoylglycerol + Glycerol 3-phosphate => CMP + H+ + Phosphatidylglycerophosphate (dihexadecanoyl, n-C16:0)  (cytosol)
   Genes: WP_053233902.1 or WP_053238850.1

36. Phosphatidylserine syntase (n-C16:0), EC 2.7.8.8
   CDP-1,2-dihexadecanoylglycerol + L-Serine => CMP + H+ + Phosphatidylserine (dihexadecanoyl, n-C16:0)  (cytosol)
   Genes: WP_053236555.1

37. Phosphatidylserine decarboxylase (n-C16:0), EC 4.1.1.65
   H+ + Phosphatidylserine (dihexadecanoyl, n-C16:0) => CO2 + Phosphatidylethanolamine (dihexadecanoyl, n-C16:0)  (cytosol)
   Genes: WP_053232920.1 or WP_083458027.1

38. Phosphatidate phosphatase (n-C16:0), EC 3.1.3.4
   H2O + 1,2-dihexadecanoyl-sn-glycerol 3-phosphate => 1,2-Diacyl-sn-glycerol (dihexadecanoyl, n-C16:0) + Phosphate  (cytosol)
   Genes: WP_053234651.1

39. Diacylglycerol kinase (n-C16:0), EC 2.7.1.107
   1,2-Diacyl-sn-glycerol (dihexadecanoyl, n-C16:0) + ATP => ADP + H+ + 1,2-dihexadecanoyl-sn-glycerol 3-phosphate  (cytosol)
   Genes: WP_053238831.1 or WP_083457074.1

40. Acylphosphatase (C16:0)
   H2O + Hexadecanoyl-phosphate (n-C16:0) => 2 H+ + Hexadecanoate (n-C16:0) + Phosphate  (cytosol)
   Genes: WP_053237558.1

41. 2-acyl-glycerophospho-ethanolamine acyltransferase (n-C16:0), EC 2.3.1.40
   2-Acyl-sn-glycero-3-phosphoethanolamine (n-C16:0) + ATP + Hexadecanoate (n-C16:0) => AMP + Phosphatidylethanolamine (dihexadecanoyl, n-C16:0) + Diphosphate  (cytosol)
   Genes: WP_053233511.1 or WP_053234975.1

42. 2-acyl-glycerophospho-glycerol acyltransferase (n-C16:0)
   2-Acyl-sn-glycero-3-phosphoglycerol (n-C16:0) + ATP + Hexadecanoate (n-C16:0) => AMP + Phosphatidylglycerol (dihexadecanoyl, n-C16:0) + Diphosphate  (cytosol)
   Genes: WP_053233511.1 or WP_053234975.1

43. Acyl-(acyl carrier protein):phosphate acyltransferase (C16:1)
   H+ + Cis-hexadec-9-enoyl-[acyl-carrier protein] (n-C16:1) + Phosphate => Acyl carrier protein + Hexadecanoyl-phosphate (n-C16:1)  (cytosol)
   Genes: WP_075097752.1 or (WP_075097749.1 and WP_075097752.1)

44. Acyl-phosphate:glycerol-3-phosphate acyltransferase (C16:1)
   Glycerol 3-phosphate + Hexadecanoyl-phosphate (n-C16:1) => 1-hexadec-9-enoyl-sn-glycerol 3-phosphate + H+ + Phosphate  (cytosol)
   Genes: WP_053232798.1

45. 1-hexadec-7-enoyl-sn-glycerol 3-phosphate O-acyltransferase (n-C16:1), EC 2.3.1.51
   1-hexadec-9-enoyl-sn-glycerol 3-phosphate + Cis-hexadec-9-enoyl-[acyl-carrier protein] (n-C16:1) => Acyl carrier protein + 1,2-dihexadec-9-enoyl-sn-glycerol 3-phosphate  (cytosol)
   Genes: WP_053234146.1 or WP_053236592.1

46. CDP-diacylglycerol synthetase (n-C16:1), EC 2.7.7.41
   CTP + H+ + 1,2-dihexadec-9-enoyl-sn-glycerol 3-phosphate => CDP-1,2-dihexadec-9-enoylglycerol + Diphosphate  (cytosol)
   Genes: WP_075097537.1 or WP_083458638.1

47. Phosphatidylglycerol synthase (n-C16:1), EC 2.7.8.5
   CDP-1,2-dihexadec-9-enoylglycerol + Glycerol 3-phosphate => CMP + H+ + Phosphatidylglycerophosphate (dihexadec-9-enoyl, n-C16:1)  (cytosol)
   Genes: WP_053233902.1 or WP_053238850.1

48. Phosphatidylserine syntase (n-C16:1), EC 2.7.8.8
   CDP-1,2-dihexadec-9-enoylglycerol + L-Serine => CMP + H+ + Phosphatidylserine (dihexadec-9-enoyl, n-C16:1)  (cytosol)
   Genes: WP_053236555.1

49. Phosphatidylserine decarboxylase (n-C16:1), EC 4.1.1.65
   H+ + Phosphatidylserine (dihexadec-9-enoyl, n-C16:1) => CO2 + Phosphatidylethanolamine (dihexadec-9enoyl, n-C16:1)  (cytosol)
   Genes: WP_053232920.1 or WP_083458027.1

50. Acylphosphatase (C16:1)
   H2O + Hexadecanoyl-phosphate (n-C16:1) => 2 H+ + Hexadecenoate (n-C16:1) + Phosphate  (cytosol)
   Genes: WP_053237558.1

51. 2-acyl-glycerophospho-ethanolamine acyltransferase (n-C16:1)
   2-Acyl-sn-glycero-3-phosphoethanolamine (n-C16:1) + ATP + Hexadecenoate (n-C16:1) => AMP + Phosphatidylethanolamine (dihexadec-9enoyl, n-C16:1) + Diphosphate  (cytosol)
   Genes: WP_053233511.1 or WP_053234975.1

52. 2-acyl-glycerophospho-glycerol acyltransferase (n-C16:1)
   2-Acyl-sn-glycero-3-phosphoglycerol (n-C16:1) + ATP + Hexadecenoate (n-C16:1) => AMP + Phosphatidylglycerol (dihexadec-9-enoyl, n-C16:1) + Diphosphate  (cytosol)
   Genes: WP_053233511.1 or WP_053234975.1

53. Acyl-(acyl carrier protein):phosphate acyltransferase (C18:0)
   H+ + Octadecanoyl-ACP (n-C18:0ACP) + Phosphate => Acyl carrier protein + Octadecanoyl-phosphate (n-C18:0)  (cytosol)
   Genes: WP_075097752.1 or (WP_075097749.1 and WP_075097752.1)

54. Acyl-phosphate:glycerol-3-phosphate acyltransferase (C18:0)
   Glycerol 3-phosphate + Octadecanoyl-phosphate (n-C18:0) => 1-octadecanoyl-sn-glycerol 3-phosphate + H+ + Phosphate  (cytosol)
   Genes: WP_053232798.1

55. 1-octadecanoyl-sn-glycerol 3-phosphate O-acyltransferase (n-C18:0), EC 2.3.1.51
   1-octadecanoyl-sn-glycerol 3-phosphate + Octadecanoyl-ACP (n-C18:0ACP) => Acyl carrier protein + 1,2-dioctadecanoyl-sn-glycerol 3-phosphate  (cytosol)
   Genes: WP_053234146.1 or WP_053236592.1

56. CDP-diacylglycerol synthetase (n-C18:0), EC 2.7.7.41
   CTP + H+ + 1,2-dioctadecanoyl-sn-glycerol 3-phosphate => CDP-1,2-dioctadecanoylglycerol + Diphosphate  (cytosol)
   Genes: WP_075097537.1 or WP_083458638.1

57. Phosphatidylglycerol synthase (n-C18:0), EC 2.7.8.5
   CDP-1,2-dioctadecanoylglycerol + Glycerol 3-phosphate => CMP + H+ + Phosphatidylglycerophosphate (dioctadecanoyl, n-C18:0)  (cytosol)
   Genes: WP_053233902.1 or WP_053238850.1

58. Phosphatidylserine syntase (n-C18:0), EC 2.7.8.8
   CDP-1,2-dioctadecanoylglycerol + L-Serine => CMP + H+ + Phosphatidylserine (dioctadecanoyl, n-C18:0)  (cytosol)
   Genes: WP_053236555.1

59. Phosphatidylserine decarboxylase (n-C18:0), EC 4.1.1.65
   H+ + Phosphatidylserine (dioctadecanoyl, n-C18:0) => CO2 + Phosphatidylethanolamine (dioctadecanoyl, n-C18:0)  (cytosol)
   Genes: WP_053232920.1 or WP_083458027.1

60. Acylphosphatase (C18:0)
   H2O + Octadecanoyl-phosphate (n-C18:0) => 2 H+ + Octadecanoate (n-C18:0) + Phosphate  (cytosol)
   Genes: WP_053237558.1

61. 2-acyl-glycerophospho-ethanolamine acyltransferase (n-C18:0), EC 2.3.1.40
   2-Acyl-sn-glycero-3-phosphoethanolamine (n-C18:0) + ATP + Octadecanoate (n-C18:0) => AMP + Phosphatidylethanolamine (dioctadecanoyl, n-C18:0) + Diphosphate  (cytosol)
   Genes: WP_053233511.1 or WP_053234975.1

62. 2-acyl-glycerophospho-glycerol acyltransferase (n-C18:0)
   2-Acyl-sn-glycero-3-phosphoglycerol (n-C18:0) + ATP + Octadecanoate (n-C18:0) => AMP + Phosphatidylglycerol (dioctadecanoyl, n-C18:0) + Diphosphate  (cytosol)
   Genes: WP_053233511.1 or WP_053234975.1

63. Acyl-(acyl carrier protein):phosphate acyltransferase (C18:1)
   H+ + Cis-octadec-11-enoyl-[acyl-carrier protein] (n-C18:1) + Phosphate => Acyl carrier protein + Octadecanoyl-phosphate (n-C18:1)  (cytosol)
   Genes: WP_075097752.1 or (WP_075097749.1 and WP_075097752.1)

64. Acyl-phosphate:glycerol-3-phosphate acyltransferase (C18:1)
   Glycerol 3-phosphate + Octadecanoyl-phosphate (n-C18:1) => 1-octadec-11-enoyl-sn-glycerol 3-phosphate + H+ + Phosphate  (cytosol)
   Genes: WP_053232798.1

65. 1-octadec-7-enoyl-sn-glycerol 3-phosphate O-acyltransferase (n-C18:1), EC 2.3.1.51
   1-octadec-11-enoyl-sn-glycerol 3-phosphate + Cis-octadec-11-enoyl-[acyl-carrier protein] (n-C18:1) => Acyl carrier protein + 1,2-dioctadec-11-enoyl-sn-glycerol 3-phosphate  (cytosol)
   Genes: WP_053234146.1 or WP_053236592.1

66. CDP-diacylglycerol synthetase (n-C18:1), EC 2.7.7.41
   CTP + H+ + 1,2-dioctadec-11-enoyl-sn-glycerol 3-phosphate => CDP-1,2-dioctadec-11-enoylglycerol + Diphosphate  (cytosol)
   Genes: WP_075097537.1 or WP_083458638.1

67. Phosphatidylglycerol synthase (n-C18:1), EC 2.7.8.5
   CDP-1,2-dioctadec-11-enoylglycerol + Glycerol 3-phosphate => CMP + H+ + Phosphatidylglycerophosphate (dioctadec-11-enoyl, n-C18:1)  (cytosol)
   Genes: WP_053233902.1 or WP_053238850.1

68. Phosphatidylserine syntase (n-C18:1), EC 2.7.8.8
   CDP-1,2-dioctadec-11-enoylglycerol + L-Serine => CMP + H+ + Phosphatidylserine (dioctadec-11-enoyl, n-C18:1)  (cytosol)
   Genes: WP_053236555.1

69. Phosphatidylserine decarboxylase (n-C18:1), EC 4.1.1.65
   H+ + Phosphatidylserine (dioctadec-11-enoyl, n-C18:1) => CO2 + Phosphatidylethanolamine (dioctadec-11-enoyl, n-C18:1)  (cytosol)
   Genes: WP_053232920.1 or WP_083458027.1

70. Acylphosphatase (C18:1)
   H2O + Octadecanoyl-phosphate (n-C18:1) => 2 H+ + Octadecenoate (n-C18:1) + Phosphate  (cytosol)
   Genes: WP_053237558.1

71. 2-acyl-glycerophospho-ethanolamine acyltransferase (n-C18:1)
   2-Acyl-sn-glycero-3-phosphoethanolamine (n-C18:1) + ATP + Octadecenoate (n-C18:1) => AMP + Phosphatidylethanolamine (dioctadec-11-enoyl, n-C18:1) + Diphosphate  (cytosol)
   Genes: WP_053233511.1 or WP_053234975.1

72. 2-acyl-glycerophospho-glycerol acyltransferase (n-C18:1)
   2-Acyl-sn-glycero-3-phosphoglycerol (n-C18:1) + ATP + Octadecenoate (n-C18:1) => AMP + Phosphatidylglycerol (dioctadec-11-enoyl, n-C18:1) + Diphosphate  (cytosol)
   Genes: WP_053233511.1 or WP_053234975.1

73. Diacylglycerol kinase (n-C12:0)
   1,2-Diacyl-sn-glycerol (didodecanoyl, n-C12:0) + ATP => ADP + H+ + 1,2-didodecanoyl-sn-glycerol 3-phosphate  (cytosol)
   Genes: WP_083457074.1

74. Diacylglycerol kinase (n-C14:0)
   1,2-Diacyl-sn-glycerol (ditetradecanoyl, n-C14:0) + ATP => ADP + H+ + 1,2-ditetradecanoyl-sn-glycerol 3-phosphate  (cytosol)
   Genes: WP_083457074.1

75. Diacylglycerol kinase (n-C14:1)
   1,2-Diacyl-sn-glycerol (ditetradec-7-enoyl, n-C14:1) + ATP => ADP + H+ + 1,2-ditetradec-7-enoyl-sn-glycerol 3-phosphate  (cytosol)
   Genes: WP_083457074.1

76. Diacylglycerol kinase (n-C16:1)
   1,2-Diacyl-sn-glycerol (dihexadec-9-enoyl, n-C16:1) + ATP => ADP + H+ + 1,2-dihexadec-9-enoyl-sn-glycerol 3-phosphate  (cytosol)
   Genes: WP_083457074.1

77. Diacylglycerol kinase (n-C18:0)
   1,2-Diacyl-sn-glycerol (dioctadecanoyl, n-C18:0) + ATP => ADP + H+ + 1,2-dioctadecanoyl-sn-glycerol 3-phosphate  (cytosol)
   Genes: WP_083457074.1

78. Diacylglycerol kinase (n-C18:1)
   1,2-Diacyl-sn-glycerol (dioctadec-11-enoyl, n-C18:1) + ATP => ADP + H+ + 1,2-dioctadec-11-enoyl-sn-glycerol 3-phosphate  (cytosol)
   Genes: WP_083457074.1

79. Lysophospholipase L2 (2-acylglycerophosphotidate, n-C12:0), EC 3.1.1.5
   2-dodecanoyl-sn-glycerol 3-phosphate + H2O => Dodecanoate (n-C12:0) + Glycerol 3-phosphate + 2 H+  (cytosol)

80. Glycerol-3-phosphate acyltransferase (C12:0), EC 2.3.1.15
   Dodecanoyl-ACP (n-C12:0ACP) + Glycerol 3-phosphate => 1-dodecanoyl-sn-glycerol 3-phosphate + Acyl carrier protein  (cytosol)
   Genes: WP_053233171.1 or (WP_053233171.1 and WP_075097749.1)

81. Glycerol-3-phosphate acyltransferase (C14:0), EC 2.3.1.15
   Glycerol 3-phosphate + Myristoyl-ACP (n-C14:0ACP) => 1-tetradecanoyl-sn-glycerol 3-phosphate + Acyl carrier protein  (cytosol)
   Genes: WP_053233171.1 or (WP_053233171.1 and WP_075097749.1)

82. Glycerol-3-phosphate acyltransferase (C14:1), EC 2.3.1.15
   Glycerol 3-phosphate + Cis-tetradec-7-enoyl-[acyl-carrier protein] (n-C14:1) => 1-tetradec-7-enoyl-sn-glycerol 3-phosphate + Acyl carrier protein  (cytosol)
   Genes: WP_053233171.1 or (WP_053233171.1 and WP_075097749.1)

83. Glycerol-3-phosphate acyltransferase (C16:0), EC 2.3.1.15
   Glycerol 3-phosphate + Palmitoyl-ACP (n-C16:0ACP) => 1-hexadecanoyl-sn-glycerol 3-phosphate + Acyl carrier protein  (cytosol)
   Genes: WP_053233171.1 or WP_053236215.1 or WP_083457853.1 or (WP_053233171.1 and WP_075097749.1)

84. Glycerol-3-phosphate acyltransferase (C16:1), EC 2.3.1.15
   Glycerol 3-phosphate + Cis-hexadec-9-enoyl-[acyl-carrier protein] (n-C16:1) => 1-hexadec-9-enoyl-sn-glycerol 3-phosphate + Acyl carrier protein  (cytosol)
   Genes: WP_053233171.1 or WP_053236215.1 or (WP_053233171.1 and WP_075097749.1)

85. Glycerol-3-phosphate acyltransferase (C18:0), EC 2.3.1.15
   Glycerol 3-phosphate + Octadecanoyl-ACP (n-C18:0ACP) => 1-octadecanoyl-sn-glycerol 3-phosphate + Acyl carrier protein  (cytosol)
   Genes: WP_053233171.1 or WP_053236215.1 or (WP_053233171.1 and WP_075097749.1)

86. Glycerol-3-phosphate acyltransferase (C18:1), EC 2.3.1.15
   Glycerol 3-phosphate + Cis-octadec-11-enoyl-[acyl-carrier protein] (n-C18:1) => 1-octadec-11-enoyl-sn-glycerol 3-phosphate + Acyl carrier protein  (cytosol)
   Genes: WP_053233171.1 or WP_053236215.1 or (WP_053233171.1 and WP_075097749.1)

87. Glycerol-3-phosphate dehydrogenase (NAD), EC 1.1.1.94
   Glycerol 3-phosphate + Nicotinamide adenine dinucleotide <=> Dihydroxyacetone phosphate + H+ + Nicotinamide adenine dinucleotide - reduced  (cytosol)
   Genes: WP_053233231.1 or WP_053235680.1 or WP_083457114.1 or WP_083457572.1

88. Glycerol 3 phosphate dehydrogenase  menaquinone 7
   Glycerol 3-phosphate + Menaquinone 7 => Dihydroxyacetone phosphate + Menaquinol 7  (cytosol)
   Genes: WP_083457572.1

89. Lysophospholipase L2 (2-acylglycerophosphotidate, n-C14:0), EC 3.1.1.5
   2-tetradecanoyl-sn-glycerol 3-phosphate + H2O => Glycerol 3-phosphate + 2 H+ + Tetradecanoate (n-C14:0)  (cytosol)

90. Lysophospholipase L2 (2-acylglycerophosphotidate, n-C14:1), EC 3.1.1.5
   2-tetradec-7-enoyl-sn-glycerol 3-phosphate + H2O => Glycerol 3-phosphate + 2 H+ + Tetradecenoate (n-C14:1)  (cytosol)

91. Lysophospholipase L2 (2-acylglycerophosphotidate, n-C18:1)
   2-octadec-11-enoyl-sn-glycerol 3-phosphate + H2O => Glycerol 3-phosphate + 2 H+ + Octadecenoate (n-C18:1)  (cytosol)

92. Lysophospholipase L2 (2-acylglycerophosphoethanolamine, n-C12:0)
   2-Acyl-sn-glycero-3-phosphoethanolamine (n-C12:0) + H2O => Dodecanoate (n-C12:0) + Sn-Glycero-3-phosphoethanolamine + H+  (cytosol)

93. Glycerophosphodiester phosphodiesterase (Glycerophosphoethanolamine), EC 3.1.4.46
   Sn-Glycero-3-phosphoethanolamine + H2O => Ethanolamine + Glycerol 3-phosphate + H+  (cytosol)
   Genes: WP_053237532.1

94. Lysophospholipase L2 (2-acylglycerophosphoethanolamine, n-C14:0)
   2-Acyl-sn-glycero-3-phosphoethanolamine (n-C14:0) + H2O => Sn-Glycero-3-phosphoethanolamine + H+ + Tetradecanoate (n-C14:0)  (cytosol)

95. Lysophospholipase L2 (2-acylglycerophosphoethanolamine, n-C14:1)
   2-Acyl-sn-glycero-3-phosphoethanolamine (n-C14:1) + H2O => Sn-Glycero-3-phosphoethanolamine + H+ + Tetradecenoate (n-C14:1)  (cytosol)

96. Lysophospholipase L2 (2-acylglycerophosphoethanolamine, n-C16:0), EC 3.1.1.5
   2-Acyl-sn-glycero-3-phosphoethanolamine (n-C16:0) + H2O => Sn-Glycero-3-phosphoethanolamine + H+ + Hexadecanoate (n-C16:0)  (cytosol)
   Genes: WP_053231762.1

97. Lysophospholipase L2 (2-acylglycerophosphoethanolamine, n-C16:1)
   2-Acyl-sn-glycero-3-phosphoethanolamine (n-C16:1) + H2O => Sn-Glycero-3-phosphoethanolamine + H+ + Hexadecenoate (n-C16:1)  (cytosol)

98. Lysophospholipase L2 (2-acylglycerophosphoethanolamine, n-C18:0), EC 3.1.1.5
   2-Acyl-sn-glycero-3-phosphoethanolamine (n-C18:0) + H2O => Sn-Glycero-3-phosphoethanolamine + H+ + Octadecanoate (n-C18:0)  (cytosol)
   Genes: WP_053231762.1

99. Lysophospholipase L2 (2-acylglycerophosphoethanolamine, n-C18:1)
   2-Acyl-sn-glycero-3-phosphoethanolamine (n-C18:1) + H2O => Sn-Glycero-3-phosphoethanolamine + H+ + Octadecenoate (n-C18:1)  (cytosol)

100. Lysophospholipase L2 (2-acylglycerophosphoglycerol, n-C16:1)
   2-Acyl-sn-glycero-3-phosphoglycerol (n-C16:1) + H2O => Glycerophosphoglycerol + H+ + Hexadecenoate (n-C16:1)  (cytosol)

101. Glycerophosphodiester phosphodiesterase (Glycerophosphoglycerol), EC 3.1.4.46
   Glycerophosphoglycerol + H2O => Glycerol + Glycerol 3-phosphate + H+  (cytosol)
   Genes: WP_053237532.1

102. Phosphatidylglycerol phosphate phosphatase (periplasm, n-C14:0), EC 3.1.3.27
   H2O + Phosphatidylglycerophosphate (didodecanoyl, n-C12:0) => Phosphatidylglycerol (didodecanoyl, n-C12:0) + Phosphate  (periplasm)

103. Cardiolipin synthase (periplasmic, n-C12:0)
   2 Phosphatidylglycerol (didodecanoyl, n-C12:0) <=> Cardiolipin (tetradodecanoyl, n-C12:0) + Glycerol  (periplasm)
   Genes: WP_053233576.1

104. Cardiolipin hydrolase (periplasm, n-C12:0)
   Cardiolipin (tetradodecanoyl, n-C12:0) + H2O => H+ + 1,2-didodecanoyl-sn-glycerol 3-phosphate + Phosphatidylglycerol (didodecanoyl, n-C12:0)  (periplasm)

105. Phosphatidate phosphatase (periplasmic, n-C12:0)
   H2O + 1,2-didodecanoyl-sn-glycerol 3-phosphate => 1,2-Diacyl-sn-glycerol (didodecanoyl, n-C12:0) + Phosphate  (periplasm)

106. Phospholipase A1 (phosphatidate, n-C12:0) (periplasm), EC 3.1.1.32
   H2O + 1,2-didodecanoyl-sn-glycerol 3-phosphate => 2-dodecanoyl-sn-glycerol 3-phosphate + Dodecanoate (n-C12:0)  (periplasm)

107. Phospholipase A1 (phosphatidylglycerol, n-C12:0) (periplasm)
   H2O + Phosphatidylglycerol (didodecanoyl, n-C12:0) => 2-Acyl-sn-glycero-3-phosphoglycerol (n-C12:0) + Dodecanoate (n-C12:0) + H+  (periplasm)

108. Cardiolipin synthase (periplasmic, n-C14:0)
   2 Phosphatidylglycerol (ditetradecanoyl, n-C14:0) <=> Cardiolipin (tetratetradecanoyl, n-C14:0) + Glycerol  (periplasm)
   Genes: WP_053233576.1

109. Cardiolipin hydrolase (periplasm, n-C14:0)
   Cardiolipin (tetratetradecanoyl, n-C14:0) + H2O => H+ + 1,2-ditetradecanoyl-sn-glycerol 3-phosphate + Phosphatidylglycerol (ditetradecanoyl, n-C14:0)  (periplasm)

110. Phosphatidate phosphatase (periplasmic, n-C14:0)
   H2O + 1,2-ditetradecanoyl-sn-glycerol 3-phosphate => 1,2-Diacyl-sn-glycerol (ditetradecanoyl, n-C14:0) + Phosphate  (periplasm)

111. Phospholipase A1 (phosphatidate, n-C14:0) (periplasm), EC 3.1.1.32
   H2O + 1,2-ditetradecanoyl-sn-glycerol 3-phosphate => 2-tetradecanoyl-sn-glycerol 3-phosphate + Tetradecanoate (n-C14:0)  (periplasm)

112. Phospholipase A1 (phosphatidylglycerol, n-C14:0) (periplasm)
   H2O + Phosphatidylglycerol (ditetradecanoyl, n-C14:0) => 2-Acyl-sn-glycero-3-phosphoglycerol (n-C14:0) + H+ + Tetradecanoate (n-C14:0)  (periplasm)

113. Cardiolipin synthase (periplasmic, n-C14:1)
   2 Phosphatidylglycerol (ditetradec-7-enoyl, n-C14:1) <=> Cardiolipin (tetratetradec-7-enoyl, n-C14:1) + Glycerol  (periplasm)
   Genes: WP_053233576.1

114. Cardiolipin hydrolase (periplasm, n-C14:1)
   Cardiolipin (tetratetradec-7-enoyl, n-C14:1) + H2O => H+ + 1,2-ditetradec-7-enoyl-sn-glycerol 3-phosphate + Phosphatidylglycerol (ditetradec-7-enoyl, n-C14:1)  (periplasm)

115. Phosphatidate phosphatase (periplasmic, n-C14:1)
   H2O + 1,2-ditetradec-7-enoyl-sn-glycerol 3-phosphate => 1,2-Diacyl-sn-glycerol (ditetradec-7-enoyl, n-C14:1) + Phosphate  (periplasm)

116. Phospholipase A1 (phosphatidate, n-C14:1) (periplasm), EC 3.1.1.32
   H2O + 1,2-ditetradec-7-enoyl-sn-glycerol 3-phosphate => 2-tetradec-7-enoyl-sn-glycerol 3-phosphate + Tetradecenoate (n-C14:1)  (periplasm)

117. Phospholipase A1 (phosphatidylglycerol, n-C14:1) (periplasm)
   H2O + Phosphatidylglycerol (ditetradec-7-enoyl, n-C14:1) => 2-Acyl-sn-glycero-3-phosphoglycerol (n-C14:1) + H+ + Tetradecenoate (n-C14:1)  (periplasm)

118. Cardiolipin synthase (periplasmic, n-C16:0)
   2 Phosphatidylglycerol (dihexadecanoyl, n-C16:0) <=> Cardiolipin (tetrahexadecanoyl, n-C16:0) + Glycerol  (periplasm)
   Genes: WP_053233576.1

119. Cardiolipin hydrolase (periplasm, n-C16:0)
   Cardiolipin (tetrahexadecanoyl, n-C16:0) + H2O => H+ + 1,2-dihexadecanoyl-sn-glycerol 3-phosphate + Phosphatidylglycerol (dihexadecanoyl, n-C16:0)  (periplasm)

120. Phosphatidate phosphatase (periplasmic, n-C16:0), EC 3.1.3.4
   H2O + 1,2-dihexadecanoyl-sn-glycerol 3-phosphate => 1,2-Diacyl-sn-glycerol (dihexadecanoyl, n-C16:0) + Phosphate  (periplasm)

121. Phospholipase A2 (phosphatidate, n-C16:0) (periplasm), EC 3.1.1.4
   H2O + 1,2-dihexadecanoyl-sn-glycerol 3-phosphate => 1-hexadecanoyl-sn-glycerol 3-phosphate + H+ + Hexadecanoate (n-C16:0)  (periplasm)

122. Lysophospholipase L1 (2-acylglycerophosphotidate, n-C16:0) (periplasm), EC 3.1.1.5
   1-hexadecanoyl-sn-glycerol 3-phosphate + H2O => Glycerol 3-phosphate + H+ + Hexadecanoate (n-C16:0)  (periplasm)

123. Phospholipase A1 (phosphatidylglycerol, n-C16:0) (periplasm)
   H2O + Phosphatidylglycerol (dihexadecanoyl, n-C16:0) => 2-Acyl-sn-glycero-3-phosphoglycerol (n-C16:0) + H+ + Hexadecanoate (n-C16:0)  (periplasm)

124. Cardiolipin synthase (periplasmic, n-C16:1)
   2 Phosphatidylglycerol (dihexadec-9-enoyl, n-C16:1) <=> Cardiolipin (tetrahexadec-9-enoyl, n-C16:1) + Glycerol  (periplasm)
   Genes: WP_053233576.1

125. Cardiolipin hydrolase (periplasm, n-C16:1)
   Cardiolipin (tetrahexadec-9-enoyl, n-C16:1) + H2O => H+ + 1,2-dihexadec-9-enoyl-sn-glycerol 3-phosphate + Phosphatidylglycerol (dihexadec-9-enoyl, n-C16:1)  (periplasm)

126. Phosphatidate phosphatase (periplasmic, n-C16:1)
   H2O + 1,2-dihexadec-9-enoyl-sn-glycerol 3-phosphate => 1,2-Diacyl-sn-glycerol (dihexadec-9-enoyl, n-C16:1) + Phosphate  (periplasm)

127. Phospholipase A1 (phosphatidylglycerol, n-C16:1) (periplasm)
   H2O + Phosphatidylglycerol (dihexadec-9-enoyl, n-C16:1) => 2-Acyl-sn-glycero-3-phosphoglycerol (n-C16:1) + H+ + Hexadecenoate (n-C16:1)  (periplasm)

128. Cardiolipin synthase (periplasmic, n-C18:0)
   2 Phosphatidylglycerol (dioctadecanoyl, n-C18:0) <=> Cardiolipin (tetraoctadecanoyl, n-C18:0) + Glycerol  (periplasm)
   Genes: WP_053233576.1

129. Cardiolipin hydrolase (periplasm, n-C18:0)
   Cardiolipin (tetraoctadecanoyl, n-C18:0) + H2O => H+ + 1,2-dioctadecanoyl-sn-glycerol 3-phosphate + Phosphatidylglycerol (dioctadecanoyl, n-C18:0)  (periplasm)

130. Phosphatidate phosphatase (periplasmic, n-C18:0)
   H2O + 1,2-dioctadecanoyl-sn-glycerol 3-phosphate => 1,2-Diacyl-sn-glycerol (dioctadecanoyl, n-C18:0) + Phosphate  (periplasm)

131. Phospholipase A1 (phosphatidylglycerol, n-C18:0) (periplasm)
   H2O + Phosphatidylglycerol (dioctadecanoyl, n-C18:0) => 2-Acyl-sn-glycero-3-phosphoglycerol (n-C18:0) + H+ + Octadecanoate (n-C18:0)  (periplasm)

132. Cardiolipin synthase (periplasmic, n-C18:1)
   2 Phosphatidylglycerol (dioctadec-11-enoyl, n-C18:1) <=> Cardiolipin (tetraoctadec-11-enoyl, n-C18:1) + Glycerol  (periplasm)
   Genes: WP_053233576.1

133. Cardiolipin hydrolase (periplasm, n-C18:1)
   Cardiolipin (tetraoctadec-11-enoyl, n-C18:1) + H2O => H+ + 1,2-dioctadec-11-enoyl-sn-glycerol 3-phosphate + Phosphatidylglycerol (dioctadec-11-enoyl, n-C18:1)  (periplasm)

134. Phosphatidate phosphatase (periplasmic, n-C18:1)
   H2O + 1,2-dioctadec-11-enoyl-sn-glycerol 3-phosphate => 1,2-Diacyl-sn-glycerol (dioctadec-11-enoyl, n-C18:1) + Phosphate  (periplasm)

135. Phospholipase A1 (phosphatidate, n-C18:1) (periplasm)
   H2O + 1,2-dioctadec-11-enoyl-sn-glycerol 3-phosphate => 2-octadec-11-enoyl-sn-glycerol 3-phosphate + Octadecenoate (n-C18:1)  (periplasm)

136. Phospholipase A1 (phosphatidylglycerol, n-C18:1) (periplasm)
   H2O + Phosphatidylglycerol (dioctadec-11-enoyl, n-C18:1) => 2-Acyl-sn-glycero-3-phosphoglycerol (n-C18:1) + H+ + Octadecenoate (n-C18:1)  (periplasm)

137. Phosphatidylglycerol phosphate phosphatase (periplasm, n-C14:0)
   H2O + Phosphatidylglycerophosphate (ditetradecanoyl, n-C14:0) => Phosphatidylglycerol (ditetradecanoyl, n-C14:0) + Phosphate  (periplasm)

138. Phosphatidylglycerol phosphate phosphatase (periplasm, n-C14:1)
   H2O + Phosphatidylglycerophosphate (ditetradec-7-enoyl, n-C14:1) => Phosphatidylglycerol (ditetradec-7-enoyl, n-C14:1) + Phosphate  (periplasm)

139. Phosphatidylglycerol phosphate phosphatase (periplasm, n-C16:0), EC 3.1.3.27
   H2O + Phosphatidylglycerophosphate (dihexadecanoyl, n-C16:0) => Phosphatidylglycerol (dihexadecanoyl, n-C16:0) + Phosphate  (periplasm)

140. Phosphatidylglycerol phosphate phosphatase (periplasm, n-C16:1), EC 3.1.3.27
   H2O + Phosphatidylglycerophosphate (dihexadec-9-enoyl, n-C16:1) => Phosphatidylglycerol (dihexadec-9-enoyl, n-C16:1) + Phosphate  (periplasm)

141. Phosphatidylglycerol phosphate phosphatase (periplasm, n-C18:0), EC 3.1.3.27
   H2O + Phosphatidylglycerophosphate (dioctadecanoyl, n-C18:0) => Phosphatidylglycerol (dioctadecanoyl, n-C18:0) + Phosphate  (periplasm)

142. Phosphatidylglycerol phosphate phosphatase (periplasm, n-C18:1), EC 3.1.3.27
   H2O + Phosphatidylglycerophosphate (dioctadec-11-enoyl, n-C18:1) => Phosphatidylglycerol (dioctadec-11-enoyl, n-C18:1) + Phosphate  (periplasm)

143. Phospholipase A1 (phosphatidylethanolamine, n-C12:0) (periplasm)
   H2O + Phosphatidylethanolamine (didodecanoyl, n-C12:0) => 2-Acyl-sn-glycero-3-phosphoethanolamine (n-C12:0) + Dodecanoate (n-C12:0) + H+  (periplasm)

144. Phospholipase A1 (phosphatidylethanolamine, n-C14:0) (periplasm)
   H2O + Phosphatidylethanolamine (ditetradecanoyl, n-C14:0) => 2-Acyl-sn-glycero-3-phosphoethanolamine (n-C14:0) + H+ + Tetradecanoate (n-C14:0)  (periplasm)

145. Phospholipase A1 (phosphatidylethanolamine, n-C14:1) (periplasm)
   H2O + Phosphatidylethanolamine (ditetradec-7-enoyl, n-C14:1) => 2-Acyl-sn-glycero-3-phosphoethanolamine (n-C14:1) + H+ + Tetradecenoate (n-C14:1)  (periplasm)

146. Phospholipase A1 (phosphatidylethanolamine, n-C16:0) (periplasm), EC 3.1.1.32
   H2O + Phosphatidylethanolamine (dihexadecanoyl, n-C16:0) => 2-Acyl-sn-glycero-3-phosphoethanolamine (n-C16:0) + H+ + Hexadecanoate (n-C16:0)  (periplasm)

147. Phospholipase A1 (phosphatidylethanolamine, n-C16:1) (periplasm)
   H2O + Phosphatidylethanolamine (dihexadec-9enoyl, n-C16:1) => 2-Acyl-sn-glycero-3-phosphoethanolamine (n-C16:1) + H+ + Hexadecenoate (n-C16:1)  (periplasm)

148. Phospholipase A1 (phosphatidylethanolamine, n-C18:0) (periplasm), EC 3.1.1.32
   H2O + Phosphatidylethanolamine (dioctadecanoyl, n-C18:0) => 2-Acyl-sn-glycero-3-phosphoethanolamine (n-C18:0) + H+ + Octadecanoate (n-C18:0)  (periplasm)

149. Phospholipase A1 (phosphatidylethanolamine, n-C18:1) (periplasm)
   H2O + Phosphatidylethanolamine (dioctadec-11-enoyl, n-C18:1) => 2-Acyl-sn-glycero-3-phosphoethanolamine (n-C18:1) + H+ + Octadecenoate (n-C18:1)  (periplasm)